Ribosome 30S subunit in Borrelia hermsii HS1

Genome GCF_001660005.1 (Spirochaetota); 21 of 21 orthologous groups present.

- RpsA, Ribosomal protein S1 (COG0539): AXX13_RS00625 (WP_043924389.1, 553 aa)
- RpsB, Ribosomal protein S2 (COG0052): AXX13_RS00600 (WP_012421901.1, 254 aa)
- RpsC, Ribosomal protein S3 (COG0092): AXX13_RS02420 (WP_012422247.1, 276 aa)
- RpsD, Ribosomal protein S4 or related protein (COG0522): AXX13_RS03080 (WP_012422368.1, 208 aa)
- RpsE, Ribosomal protein S5 (COG0098): AXX13_RS02475 (WP_025406560.1, 165 aa)
- RpsF, Ribosomal protein S6 (COG0360): AXX13_RS00560 (WP_012421893.1, 131 aa)
- RpsG, Ribosomal protein S7 (COG0049): AXX13_RS01870 (WP_012422152.1, 157 aa)
- RpsH, Ribosomal protein S8 (COG0096): AXX13_RS02460 (WP_012422254.1, 132 aa)
- RpsI, Ribosomal protein S9 (COG0103): AXX13_RS01650 (WP_012422108.1, 136 aa)
- RpsJ, Ribosomal protein S10 (COG0051): AXX13_RS02385 (WP_011772424.1, 103 aa)
- RpsK, Ribosomal protein S11 (COG0100): AXX13_RS02505 (WP_012422262.1, 129 aa)
- RpsL, Ribosomal protein S12 (COG0048): AXX13_RS01875 (WP_012422153.1, 124 aa)
- RpsM, Ribosomal protein S13 (COG0099): AXX13_RS02500 (WP_012422261.1, 125 aa)
- RpsN, Ribosomal protein S14 (COG0199): AXX13_RS02455 (WP_011772438.1, 61 aa)
- RpsO, Ribosomal protein S15P/S13E (COG0184): AXX13_RS04085 (WP_012422551.1, 88 aa)
- RpsP, Ribosomal protein S16 (COG0228): AXX13_RS03490 (WP_012422444.1, 83 aa)
- RpsQ, Ribosomal protein S17 (COG0186): AXX13_RS02435 (WP_012422250.1, 84 aa)
- RpsR, Ribosomal protein S18 (COG0238): AXX13_RS00550 (WP_012421891.1, 96 aa)
- RpsS, Ribosomal protein S19 (COG0185): AXX13_RS02410 (WP_011772429.1, 92 aa)
- RpsT, Ribosomal protein S20 (COG0268): AXX13_RS01125 (WP_012422005.1, 85 aa)
- RpsU, Ribosomal protein S21 (COG0828): AXX13_RS01260 (WP_012422030.1, 69 aa)
